# Cell cycle organisation > DNA replication > telomere replication

Organism: Oryza sativa ssp. indica
Source: MapMan bin assignment (PLAZA 5.0)

Cell cycle organisation > DNA replication > telomere replication > telomerase ribonucleoprotein complex (2):
OsR498G0204818000.01 OsR498G1221351800.01

Cell cycle organisation > DNA replication > telomere replication > telomere integrity maintenance complex (2):
OsR498G0306010000.01, OsR498G0917296600.01

Cell cycle organisation > DNA replication > telomere replication > telomeric dsDNA-binding protein (8):
- OsR498G0204866500.01
- OsR498G0305667700.01
- OsR498G0611724500.01
- OsR498G0715021700.01
- OsR498G1018801700.01
- OsR498G1018801900.01
- OsR498G1119464000.01
- OsR498G1120148800.01

Identifier: 13.2.5
Parent bin: Cell cycle organisation > DNA replication
Child terms with annotated genes: Cell cycle organisation > DNA replication > telomere replication > telomerase ribonucleoprotein complex (2); Cell cycle organisation > DNA replication > telomere replication > telomere integrity maintenance complex (2); Cell cycle organisation > DNA replication > telomere replication > telomeric dsDNA-binding protein (8)
